O-Antigen nucleotide sugar biosynthesis - Solidesulfovibrio sp. DCME
KEGG pathway soli00541
Organism: Solidesulfovibrio sp. DCME (Prokaryotes > Bacteria > Thermodesulfobacteriota > Solidesulfovibrio)
The steps and any description are KEGG's general ones. This genome's genes are matched to them by orthology.
Only part of this genome's gene assignments is listed here.
Class: Metabolism > Glycan biosynthesis and metabolism

[dTDP-L-Rha biosynthesis, Glc-1P => dTDP-L-Rha (module M00793, complete in this genome)]
1. D-Glucose 1-phosphate => dTDP-glucose. Reaction R02328.
2. dTDP-glucose => dTDP-4-oxo-6-deoxy-D-glucose. dTDP-glucose <=> dTDP-4-oxo-6-deoxy-D-glucose + H2O (R06513, EC 4.2.1.46). Catalysed by dTDP-glucose 4,6-dehydratase: rfbB (ACP59X_10925).
3. dTDP-4-oxo-6-deoxy-D-glucose => dTDP-4-dehydro-beta-L-rhamnose. Reaction R06514.
4. dTDP-4-dehydro-beta-L-rhamnose => dTDP-L-rhamnose. dTDP-L-rhamnose + NADP+ <=> dTDP-4-dehydro-beta-L-rhamnose + NADPH + H+ (R02777, EC 1.1.1.133). Catalysed by dTDP-4-dehydrorhamnose reductase: rfbD (ACP59X_10920).

[GDP-L-Fuc biosynthesis, GDP-Man => GDP-L-Fuc (module M01016, complete in this genome)]
1. GDP-mannose => GDP-4-dehydro-6-deoxy-D-mannose. GDP-mannose <=> GDP-4-dehydro-6-deoxy-D-mannose + H2O (R00888, EC 4.2.1.47). Catalysed by GDPmannose 4,6-dehydratase: gmd (ACP59X_13405).
2. GDP-4-dehydro-6-deoxy-D-mannose => GDP-L-fucose. GDP-L-fucose + NADP+ <=> GDP-4-dehydro-6-deoxy-D-mannose + NADPH + H+ (R05692, EC 1.1.1.271). Catalysed by GDP-L-fucose synthase: fcl (ACP59X_20285).

[Further reactions]
- D-Glucose 1-phosphate <=> UDP-glucose. UTP + D-Glucose 1-phosphate <=> Diphosphate + UDP-glucose (R00289, EC 2.7.7.9). Catalysed by UTP--glucose-1-phosphate uridylyltransferase: galU (ACP59X_09195).
- N-Acetyl-alpha-D-glucosamine 1-phosphate => UDP-N-acetyl-alpha-D-glucosamine. UTP + N-Acetyl-alpha-D-glucosamine 1-phosphate <=> Diphosphate + UDP-N-acetyl-alpha-D-glucosamine (R00416, EC 2.7.7.23). Catalysed by bifunctional UDP-N-acetylglucosamine pyrophosphorylase / glucosamine-1-phosphate N-acetyltransferase: glmU (ACP59X_02955).

[Modules complete in this genome]
- dTDP-L-Rha biosynthesis, Glc-1P => dTDP-L-Rha (M00793)
- GDP-L-Fuc biosynthesis, GDP-Man => GDP-L-Fuc (M01016)
